# Xylene degradation - Yoonia vestfoldensis
KEGG pathway lvs00622
Organism: Yoonia vestfoldensis (Prokaryotes > Bacteria > Alphaproteobacteria > Yoonia)
Projected from a reference pathway through KEGG orthologs, so not all of it need apply to this organism.
Class: Metabolism > Xenobiotics biodegradation and metabolism

Reactions:
- 4-Methylcatechol => 2-Hydroxy-5-methyl-cis,cis-muconic semialdehyde. 4-Methylcatechol + Oxygen <=> 2-Hydroxy-5-methyl-cis,cis-muconic semialdehyde (R05295, EC 1.13.11.2). Catalysed by catechol 2,3-dioxygenase: catE (LOKVESSMR4R_02769).
- 2,3-Dihydroxytoluene => 2-Hydroxy-6-keto-2,4-heptadienoate. 2,3-Dihydroxytoluene + Oxygen <=> 2-Hydroxy-6-keto-2,4-heptadienoate (R04089, EC 1.13.11.2). Catalysed by catechol 2,3-dioxygenase: catE.
